A KEGG organism pathway
Organism: Rugositalea oryzae (Prokaryotes > Bacteria > Alphaproteobacteria > Rugositalea)
Derived from the reference map by orthology, which does not show that the pathway is active here.

[Reaction sequence 1 (genes listed for only part of it)]
1) D-Erythrose 4-phosphate <=> 4-Phospho-D-erythronate. Reaction R01825. No gene is listed for this step.
2) 4-Phospho-D-erythronate <=> 2-Oxo-3-hydroxy-4-phosphobutanoate. Reaction R04210. No gene is listed for this step.
3) 2-Oxo-3-hydroxy-4-phosphobutanoate <=> O-Phospho-4-hydroxy-L-threonine. O-Phospho-4-hydroxy-L-threonine + 2-Oxoglutarate <=> 2-Oxo-3-hydroxy-4-phosphobutanoate + L-Glutamate (R05085, EC 2.6.1.52). Catalysed by phosphoserine aminotransferase: RHPLAN_59960.
4) O-Phospho-4-hydroxy-L-threonine => 2-Amino-3-oxo-4-phosphonooxybutyrate. O-Phospho-4-hydroxy-L-threonine + NAD+ <=> 2-Amino-3-oxo-4-phosphonooxybutyrate + NADH + H+ (R05681, EC 1.1.1.262). Catalysed by 4-hydroxythreonine-4-phosphate dehydrogenase: RHPLAN_44830.
5) 2-Amino-3-oxo-4-phosphonooxybutyrate => 3-Amino-2-oxopropyl phosphate. 2-Amino-3-oxo-4-phosphonooxybutyrate <=> 3-Amino-2-oxopropyl phosphate + CO2 (R07406, EC 1.1.1.262). Catalysed by 4-hydroxythreonine-4-phosphate dehydrogenase: RHPLAN_44830.
6) 3-Amino-2-oxopropyl phosphate => Pyridoxine phosphate. 3-Amino-2-oxopropyl phosphate + 1-Deoxy-D-xylulose 5-phosphate <=> Pyridoxine phosphate + Orthophosphate + 2 H2O (R05838, EC 2.6.99.2). Catalysed by pyridoxine 5-phosphate synthase: RHPLAN_36900.
7) Pyridoxine phosphate => Pyridoxal phosphate. Pyridoxine phosphate + Oxygen <=> Hydrogen peroxide + Pyridoxal phosphate (R00278, EC 1.4.3.5). Catalysed by pyridoxamine 5'-phosphate oxidase: RHPLAN_26260.

[Further reactions]
- O-Phospho-4-hydroxy-L-threonine => 4-Hydroxy-L-threonine. O-Phospho-4-hydroxy-L-threonine + H2O <=> 4-Hydroxy-L-threonine + Orthophosphate (R05086, EC 4.2.3.1). Catalysed by threonine synthase: RHPLAN_63720.
- Pyridoxine <=> Pyridoxal. Pyridoxine + NADP+ <=> Pyridoxal + NADPH + H+ (R01708, EC 1.1.1.65). Catalysed by pyridoxine 4-dehydrogenase: RHPLAN_16780.
- Pyridoxal => Pyridoxal phosphate. ATP + Pyridoxal <=> ADP + Pyridoxal phosphate (R00174, EC 2.7.1.35). Catalysed by pyridoxine kinase: RHPLAN_57260.
- 4-Pyridoxate => 2-Methyl-3-hydroxy-5-formylpyridine-4-carboxylate. 4-Pyridoxate + Acceptor <=> 2-Methyl-3-hydroxy-5-formylpyridine-4-carboxylate + Reduced acceptor (R02993, EC 1.1.99.42). Catalysed by 4-pyridoxate dehydrogenase: RHPLAN_10160, RHPLAN_17500, RHPLAN_55520.
- Pyridoxine <=> Pyridoxal. Pyridoxine + Oxygen <=> Pyridoxal + Hydrogen peroxide (R01711, EC 1.4.3.5). Catalysed by pyridoxamine 5'-phosphate oxidase: RHPLAN_26260.
- Pyridoxine => Pyridoxine phosphate. ATP + Pyridoxine <=> ADP + Pyridoxine phosphate (R01909, EC 2.7.1.35). Catalysed by pyridoxine kinase: RHPLAN_57260.
- Pyridoxamine phosphate => Pyridoxal phosphate. Pyridoxamine phosphate + H2O + Oxygen <=> Pyridoxal phosphate + Ammonia + Hydrogen peroxide (R00277, EC 1.4.3.5). Catalysed by pyridoxamine 5'-phosphate oxidase: RHPLAN_26260.
- Pyridoxamine <=> Pyridoxal. Pyridoxamine + H2O + Oxygen <=> Pyridoxal + Ammonia + Hydrogen peroxide (R01710, EC 1.4.3.5). Catalysed by pyridoxamine 5'-phosphate oxidase: RHPLAN_26260.
- Pyridoxamine => Pyridoxamine phosphate. ATP + Pyridoxamine <=> ADP + Pyridoxamine phosphate (R02493, EC 2.7.1.35). Catalysed by pyridoxine kinase: RHPLAN_57260.

Name of this pathway: Vitamin B6 metabolism - Rugositalea oryzae
KEGG pathway rhz00750
Class: Metabolism > Metabolism of cofactors and vitamins
